Organism: Teredinibacter turnerae T7901, genome GCF_000023025.1 (Gammaproteobacteria); 12 of 16 orthologous groups of one pathway present.

- RsmA, 16S rRNA A1518 and A1519 N6-dimethyltransferase RsmA/KsgA/DIM1 (COG0030; EC 2.1.1.182): TERTU_RS13905 (WP_015820349.1, 267 aa)
- RsmB, 16S rRNA C967 or C1407 C5-methylase, RsmB/RsmF family (COG0144; EC 2.1.1.176): TERTU_RS00140 (WP_012779328.1, 433 aa)
- RsmC, 16S rRNA G1207 or 23S rRNA G1835 methylase RsmC/RlmG (COG2813; EC 2.1.1.172;EC 2.1.1.174): TERTU_RS08555 (WP_015820414.1, 342 aa)
- RsmD, 16S rRNA G966 N2-methylase RsmD (COG0742; EC 2.1.1.171): TERTU_RS01115 (WP_015819336.1, 191 aa)
- RsmE, 16S rRNA U1498 N3-methylase RsmE (COG1385; EC 2.1.1.193): TERTU_RS05400 (WP_015820341.1, 236 aa), TERTU_RS17665 (WP_015817385.1, 241 aa)
- RsmG, 16S rRNA G527 N7-methylase RsmG (COG0357; EC 2.1.1.170): TERTU_RS20965 (WP_015820005.1, 211 aa)
- RmsH, 16S rRNA C1402 N4-methylase RsmH (COG0275; EC 2.1.1.199): TERTU_RS13545 (WP_015817894.1, 311 aa)
- RsmI, 16S rRNA C1402 (ribose-2'-O) methylase RsmI (COG0313; EC 2.1.1.198): TERTU_RS16245 (WP_037991701.1, 282 aa)
- RimM, 16S rRNA maturation factor RimM (COG0806): TERTU_RS05155 (WP_015818427.1, 179 aa)
- RsuA, 16S rRNA U516 or 23S rRNA U2605 pseudouridylate synthase RsuA (COG1187; EC 5.4.99.19): TERTU_RS08560 (WP_015817313.1, 238 aa), TERTU_RS08720 (WP_015817992.1, 206 aa), TERTU_RS10930 (WP_015818281.1, 285 aa)
- YbeY, 16S rRNA maturation RNase YbeY (COG0319): TERTU_RS17195 (WP_015819033.1, 155 aa)
- RlmE, 16S rRNA U1369 methylase RlmE/FtsJ (COG0293): TERTU_RS14440 (WP_015817095.1, 206 aa)
Not found in this genome: IMP4 (COG2136), Nop10 (COG2260), Tsr3 (COG2042), GAR1 (COG3277)

Pathway or system: 16S rRNA modification.
